Organism: Triticum dicoccoides

Inferred computationally, by protein orthology, from the curated rice pathway; names of forms and residue numbers follow that pathway's proteins.

Steps in order:

1. Aromatic-L-amino-acid decarboxylase
Equation: L-Trp => CO2 + tryptamine
Takes place in: cytosol
Enzyme or catalyst: Tryptophan decarboxylase, aromatic-L-amino-acid decarboxylase activity (EC 4.1.1.28)
Where:
  L-Trp = L-tryptophan zwitterion
  Tryptophan decarboxylase = any of Homologues of Tryptophan decarboxylase (LOC_OS05G43510.1), Homologues of Tryptophan decarboxylase (LOC_OS01G56380.1), Homologues of Tryptophan decarboxylase (LOC_OS10G26110.1), Homologues of Tryptophan decarboxylase (LOC_OS08G04540.1), Homologues of Tryptophan decarboxylase (LOC_OS07G25590.1)
  Homologues of Tryptophan decarboxylase (LOC_OS05G43510.1) = any of TRIDC1AG048930, TRIDC1BG055600
  Homologues of Tryptophan decarboxylase (LOC_OS01G56380.1) = any of TRIDC3BG051090, TRIDC3AG045080, LOC119282564, TRIDC1AG003460, TRIDC5AG077570
  Homologues of Tryptophan decarboxylase (LOC_OS10G26110.1) = any of TRIDC3AG056040, LOC119366655, LOC119279789, LOC119272443, TRIDC3BG062720
  Homologues of Tryptophan decarboxylase (LOC_OS08G04540.1) = any of LOC119280487, LOC119356859, TRIDC6AG057570, LOC119358473, LOC119301322, LOC119289785, LOC119331801, LOC119368620, TRIDC7BG046710, LOC119356858, LOC119331582, LOC119270969, TRIDC5AG077650, LOC119301313, TRIDC4AG063720, TRIDC4BG062660
  Homologues of Tryptophan decarboxylase (LOC_OS07G25590.1) = any of LOC119300823, TRIDC3AG058400, TRIDC5BG023150, TRIDC3BG064970
Next: step 2
Leads on, in another pathway, to: tryptamine+H2O+O2->ammonia+indole acetaldehyde+H2O2; tryptamine+O2+NADPH->N-hydroxyl-tryptamine+H2O+NADP+

2. Strictosidine synthase
Equation: tryptamine + secologanin => strictosidine + H2O
Takes place in: cytosol
Enzyme or catalyst: strictosidine synthase, strictosidine synthase activity (EC 3.5.99.13)
Where:
  strictosidine = 3alpha(S)-strictosidine
  strictosidine synthase = any of Homologues of strictosidine synthase (LOC_OS09G20810.1), Homologues of strictosidine synthase (LOC_OS08G07810.1), Homologues of strictosidine synthase (LOC_OS10G39710.1), Homologues of strictosidine synthase (LOC_OS03G53950.1), Homologues of strictosidine synthase (LOC_OS03G15710.1), Homologues of strictosidine synthase (LOC_OS07G42250.1), Homologues of strictosidine synthase (LOC_OS12G04424.1), Homologues of SMP-30/Gluconolaconase/LRE-like region containing protein (LOC_OS07G35970.1)
  Homologues of strictosidine synthase (LOC_OS09G20810.1) = any of TRIDC5AG031910, LOC119289673, LOC119309221
  Homologues of strictosidine synthase (LOC_OS08G07810.1) = any of LOC119358838, LOC119367133, TRIDC2BG010440, TRIDC2AG008670
  Homologues of strictosidine synthase (LOC_OS10G39710.1) = any of TRIDC1BG036280, LOC119274486
  Homologues of strictosidine synthase (LOC_OS03G53950.1) = any of LOC119303154, LOC119311834
  Homologues of strictosidine synthase (LOC_OS03G15710.1) = any of LOC119293750, LOC119288732
  Homologues of strictosidine synthase (LOC_OS07G42250.1) = any of LOC119353812, LOC119362997
  Homologues of strictosidine synthase (LOC_OS12G04424.1) = any of TRIDC5AG022190, TRIDC5BG023730
  Homologues of SMP-30/Gluconolaconase/LRE-like region containing protein (LOC_OS07G35970.1) = any of TRIDC3BG080700, TRIDC7AG009310, TRIDC3AG044890, TRIDC2BG040930, TRIDC7AG016730, TRIDC3BG083420, LOC119273544, LOC119336787, LOC119336873, TRIDC2AG036860, LOC119337200

Participating genes (60): LOC119270969, LOC119272443, LOC119273544, LOC119274486, LOC119279789, LOC119280487, LOC119282564, LOC119288732, LOC119289673, LOC119289785, LOC119293750, LOC119300823, LOC119301313, LOC119301322, LOC119303154, LOC119309221, LOC119311834, LOC119331582, LOC119331801, LOC119336787, LOC119336873, LOC119337200, LOC119353812, LOC119356858, LOC119356859, LOC119358473, LOC119358838, LOC119362997, LOC119366655, LOC119367133, LOC119368620, TRIDC1AG003460, TRIDC1AG048930, TRIDC1BG036280, TRIDC1BG055600, TRIDC2AG008670, TRIDC2AG036860, TRIDC2BG010440, TRIDC2BG040930, TRIDC3AG044890, TRIDC3AG045080, TRIDC3AG056040, TRIDC3AG058400, TRIDC3BG051090, TRIDC3BG062720, TRIDC3BG064970, TRIDC3BG080700, TRIDC3BG083420, TRIDC4AG063720, TRIDC4BG062660, TRIDC5AG022190, TRIDC5AG031910, TRIDC5AG077570, TRIDC5AG077650, TRIDC5BG023150, TRIDC5BG023730, TRIDC6AG057570, TRIDC7AG009310, TRIDC7AG016730, TRIDC7BG046710

These steps make up the pathway: Secologanin and strictosidine biosynthesis
Plant Reactome R-TDI-1119438; GO: terpenoid biosynthetic process (GO:0016114)

Parent pathway: Secondary metabolism